AMP biosynthesis via de novo pathway in Pilimelia anulata

Class: Purine metabolism. Proteins placed by automatic annotation (unreviewed entries).

Sub-pathway: AMP from IMP
Step 1 of 2: adenylosuccinate synthase (EC 6.3.4.4). Genes: purA (GCM10010123_18900, A0A8J3B4R1)
  IMP + L-aspartate + GTP = N(6)-(1,2-dicarboxyethyl)-AMP + GDP + phosphate + 2 H(+) [RHEA:15753]
Step 2 of 2: adenylosuccinate lyase (EC 4.3.2.2). Genes: GCM10010123_18970 (A0A8J3FC28)
  (2S)-2-[5-amino-1-(5-phospho-beta-D-ribosyl)imidazole-4-carboxamido]succinate = 5-amino-1-(5-phospho-beta-D-ribosyl)imidazole-4-carboxamide + fumarate [RHEA:23920]
  N(6)-(1,2-dicarboxyethyl)-AMP = fumarate + AMP [RHEA:16853]
